Lycopene catabolism

Organism: Triticum timopheevii subsp. timopheevii
Source: Plant Reactome R-TTI-9609352; GO: lycopene catabolic process (GO:1901176)

Inferred computationally, by protein orthology, from the curated rice pathway; names of forms and residue numbers follow that pathway's proteins.

Parent pathway: Secondary metabolism

Steps (the source gives no order):

Step 1. 4,8,13-trimethylhexadeca-heptaenedial biosynthesis from lycopene
Equation: trans-lycopene + O2 => pseudoionone + 4,8,13-trimethylhexadeca-heptaenedial
Compartment: plastid stroma
Where:
  trans-lycopene = lycopene

Step 2. 4,9,13-trimethyltetradeca-2,4,6,8,10,12-hexaene-1,14-dial biosynthesis from lycopene
Equation: trans-lycopene + O2 => pseudoionone + 4,9,13-trimethyltetradeca-2,4,6,8,10,12-hexaene-1,14-dial
Compartment: plastid stroma

Step 3. 4,9-dimethyldodeca-2,4,6,8,10-pentaene-1,12-dial biosynthesis from lycopene
Equation: trans-lycopene + O2 => pseudoionone + 4,9-dimethyldodeca-2,4,6,8,10-pentaene-1,12-dial
Compartment: plastid stroma
Catalyst: Homologues of CCD1 [cytosol], carotenoid dioxygenase activity
Where:
  4,9-dimethyldodeca-2,4,6,8,10-pentaene-1,12-dial = 4,9-dimethyldodeca-2,4,6,8,10-pentaenedial
  Homologues of CCD1 = any of Tritim_EIv0.3_1033260, Tritim_EIv0.3_1033210, Tritim_EIv0.3_0914410, Tritim_EIv0.3_1033300, Tritim_EIv0.3_0914610, Tritim_EIv0.3_1033120, Tritim_EIv0.3_1033280, Tritim_EIv0.3_0914640, Tritim_EIv0.3_1033240

Members (9): Tritim_EIv0.3_0914410, Tritim_EIv0.3_0914610, Tritim_EIv0.3_0914640, Tritim_EIv0.3_1033120, Tritim_EIv0.3_1033210, Tritim_EIv0.3_1033240, Tritim_EIv0.3_1033260, Tritim_EIv0.3_1033280, Tritim_EIv0.3_1033300